# Pyruvate metabolism - Methanobacterium aridiramus
KEGG pathway mrid00620
Organism: Methanobacterium aridiramus (Prokaryotes > Archaea > Methanobacteriota > Methanobacterium)
Derived from the reference map by orthology, which does not show that the pathway is active here.
Only part of this genome's gene assignments is listed here.
Class: Metabolism > Carbohydrate metabolism

## Reactions
- Pyruvate <=> Acetyl-CoA. 2 Reduced ferredoxin + Acetyl-CoA + CO2 + 2 H+ <=> 2 Oxidized ferredoxin + Pyruvate + CoA (R01196, EC 1.2.7.1). Catalysed by pyruvate ferredoxin oxidoreductase alpha subunit: porA (FGU46_07200); pyruvate ferredoxin oxidoreductase gamma subunit: FGU46_07210.
- Oxaloacetate <=> (S)-Malate. (S)-Malate + NAD+ <=> Oxaloacetate + NADH + H+ (R00342, EC 1.1.1.37). Catalysed by malate dehydrogenase: FGU46_07780.
- Acetate <=> Acetyl adenylate. ATP + Acetate <=> Diphosphate + Acetyl adenylate (R00316, EC 6.2.1.1). Catalysed by acetyl-CoA synthetase: FGU46_04245.
- Acetyl adenylate <=> Acetyl-CoA. Acetyl adenylate + CoA <=> AMP + Acetyl-CoA (R00236, EC 6.2.1.1). Catalysed by acetyl-CoA synthetase: FGU46_04245.
- Acetyl-CoA => Acetoacetyl-CoA. 2 Acetyl-CoA <=> CoA + Acetoacetyl-CoA (R00238, EC 2.3.1.9). Catalysed by acetyl-CoA C-acetyltransferase: FGU46_01370.
- Pyruvate => Oxaloacetate. ATP + Pyruvate + HCO3- <=> ADP + Orthophosphate + Oxaloacetate (R00344, EC 6.4.1.1). Catalysed by pyruvate carboxylase subunit B: oadA (FGU46_06685).
